Lipid IV(A) biosynthesis in Acidipila rosea

Class: Glycolipid biosynthesis. Proteins placed by automatic annotation (unreviewed entries).

Sub-pathway: lipid IV(A) from (3R)-3-hydroxytetradecanoyl-[acyl-carrier-protein] and UDP-N-acetyl-alpha-D-glucosamine
Step 2 of 6: UDP-3-O-acyl-N-acetylglucosamine deacetylase (EC 3.5.1.108). Genes: lpxC (C7378_3259, A0A4R1L3U3)
  a UDP-3-O-[(3R)-3-hydroxyacyl]-N-acetyl-alpha-D-glucosamine + H2O = a UDP-3-O-[(3R)-3-hydroxyacyl]-alpha-D-glucosamine + acetate [RHEA:67816]
Step 6 of 6: tetraacyldisaccharide 4'-kinase (EC 2.7.1.130). Genes: lpxK (C7378_3067, A0A4R1L3W9)
  a lipid A disaccharide + ATP = a lipid IVA + ADP + H(+) [RHEA:67840]
